One subsystem of AGORA2 Mageeibacillus indolicus UPII9 5, a genome-scale metabolic model of Mageeibacillus indolicus UPII9 5, version 2.01: 8 reactions and 6 genes.
Reactions are grouped by the subsystem they have in other AGORA2 strains.

reaction | equation | compartment | EC | gene rule | PMID
Adenosine Deaminase | Adenosine + H2O + H+ → Inosine + Ammonium | cytoplasm | 3.5.4.4 | HMPREF0868_RS05070 | -
Purine-Nucleoside Phosphorylase (Inosine) | Inosine + phosphate ⇌ Hypoxanthine + alpha-D-Ribose 1-phosphate | cytoplasm | 2.4.2.1, 2.4.2.15 | HMPREF0868_RS05060 | -
Purine-Nucleoside Phosphorylase (Deoxyinosine) | Deoxyinosine + phosphate ⇌ 2-Deoxy-D-ribose 1-phosphate + Hypoxanthine | cytoplasm | 2.4.2.1, 2.4.2.4 | HMPREF0868_RS05060 | -
Purine-Nucleoside Phosphorylase (Deoxyadenosine) | 2-deoxyadenosine + phosphate ⇌ 2-Deoxy-D-ribose 1-phosphate + Adenine | cytoplasm | 2.4.2.1 | HMPREF0868_RS05060 | -
Purine-Nucleoside Phosphorylase (Deoxyguanosine) | Deoxyguanosine + phosphate ⇌ 2-Deoxy-D-ribose 1-phosphate + Guanine | cytoplasm | 2.4.2.1, 2.4.2.4 | HMPREF0868_RS05060 | -
Purine-Nucleoside Phosphorylase (Guanosine) | Guanosine + phosphate ⇌ Guanine + alpha-D-Ribose 1-phosphate | cytoplasm | 2.4.2.1, 2.4.2.15 | HMPREF0868_RS05060 | -
adenosine hydrolase | Adenosine + H2O → Adenine + D-ribose | cytoplasm | 3.2.2.8 | HMPREF0868_RS06865 or HMPREF0868_RS06870 | -
Xanthine phosphoribosyltransferase, reversible | Diphosphate + Xanthosine 5-phosphate ⇌ 5-Phospho-alpha-D-ribose 1-diphosphate + Xanthine | cytoplasm | 2.4.2.22, 2.4.2.8 | HMPREF0868_RS03905 or HMPREF0868_RS03040 | -

Genes: HMPREF0868_RS05070, HMPREF0868_RS06865, HMPREF0868_RS06870, HMPREF0868_RS05060, HMPREF0868_RS03905, HMPREF0868_RS03040

Subsystem: Purine catabolism